Organism: Capsicum annuum
Source: MapMan bin assignment (PLAZA 5.0)

Genes assigned to this bin (2):
- CAN.G1087.1
- CAN.G1305.22

MapMan bin: Protein modification > glycosylation > N-linked glycosylation > dolichol-phosphate-linked oligosaccharide precursor assembly > alpha-1,2-mannosyltransferase (ALG11)
Identifier: 18.1.1.4.5
Parent bin: Protein modification > glycosylation > N-linked glycosylation > dolichol-phosphate-linked oligosaccharide precursor assembly
